One subsystem of AGORA2 Lachnospiraceae nov ERR1022341, a genome-scale metabolic model of Lachnospiraceae nov ERR1022341, version 2.01: 9 reactions and 9 genes.
Reactions are grouped by the subsystem they have in other AGORA2 strains.

1. Amylomaltase (maltotriose), EC 2.4.1.25
   Maltose + maltotriose → D-glucose + Maltotetraose  (cytoplasm)
   Genes: ERR1022341.contigs.RAST.CDS.1457 or ERR1022341.contigs.RAST.CDS.450

2. beta-glucosidase (methyl-alpha-D-glucoside), EC 3.2.1.21
   H2O + alpha-Methyl-D-glucoside ⇌ D-glucose + methanol  (cytoplasm)
   Genes: ERR1022341.contigs.RAST.CDS.2168 or ERR1022341.contigs.RAST.CDS.2412 or ERR1022341.contigs.RAST.CDS.1251 or ERR1022341.contigs.RAST.CDS.1261

3. beta-glucosidase, EC 3.2.1.21
   H2O + beta-Methylglucoside ⇌ D-glucose + methanol  (cytoplasm)
   Genes: ERR1022341.contigs.RAST.CDS.1261 or ERR1022341.contigs.RAST.CDS.1251 or ERR1022341.contigs.RAST.CDS.2412 or ERR1022341.contigs.RAST.CDS.2168

4. Amylomaltase (maltotetraose), EC 2.4.1.25
   Maltose + Maltotetraose → D-glucose + maltopentaose  (cytoplasm)
   Genes: ERR1022341.contigs.RAST.CDS.1457 or ERR1022341.contigs.RAST.CDS.450

5. Amylomaltase (maltopentaose), EC 2.4.1.25
   Maltose + maltopentaose → D-glucose + Maltohexaose  (cytoplasm)
   Genes: ERR1022341.contigs.RAST.CDS.1457 or ERR1022341.contigs.RAST.CDS.450

6. Amylomaltase (maltohexaose), EC 2.4.1.25
   Maltose + Maltohexaose → D-glucose + maltoheptaose  (cytoplasm)
   Genes: ERR1022341.contigs.RAST.CDS.450 or ERR1022341.contigs.RAST.CDS.1457

7. 1,4-beta-D-Glucan glucohydrolase, EC 3.2.1.21
   cellobiose + H2O → 2 D-glucose  (cytoplasm)
   Genes: ERR1022341.contigs.RAST.CDS.2168 or ERR1022341.contigs.RAST.CDS.1261 or ERR1022341.contigs.RAST.CDS.1251 or ERR1022341.contigs.RAST.CDS.2412

8. glycogen synthase (ADPGlc), EC 2.4.1.21
   ADP alpha-D-glucoside(2-) → ADP + Glycogen + H+  (cytoplasm)
   Genes: ERR1022341.contigs.RAST.CDS.2051

9. glycogen phosphorylase
   Glycogen + phosphate → D-Glucose 1-phosphate  (cytoplasm)
   Genes: ERR1022341.contigs.RAST.CDS.2542 or ERR1022341.contigs.RAST.CDS.2818

Genes: ERR1022341.contigs.RAST.CDS.1457, ERR1022341.contigs.RAST.CDS.450, ERR1022341.contigs.RAST.CDS.2168, ERR1022341.contigs.RAST.CDS.1261, ERR1022341.contigs.RAST.CDS.1251, ERR1022341.contigs.RAST.CDS.2412, ERR1022341.contigs.RAST.CDS.2542, ERR1022341.contigs.RAST.CDS.2818, ERR1022341.contigs.RAST.CDS.2051

Subsystem: Starch and sucrose metabolism